Organism: Oryza sativa Japonica Group
Source: MapMan bin assignment (MapMan store resource 541)

Genes assigned to this bin (2):
- LOC4329971 (uncharacterized LOC4329971)
- LOC4336326 (uncharacterized LOC4336326)

MapMan bin: Vesicle trafficking > anterograde trafficking > vesicle tethering > TRAPP-I tethering complex > component TRAPPC2/TRS20
Identifier: 22.1.3.1.2
Parent bin: Vesicle trafficking > anterograde trafficking > vesicle tethering > TRAPP-I tethering complex
